Malonyl-CoA biosynthesis in Crinalium epipsammum PCC 9333

Class: Lipid metabolism. Proteins placed by automatic annotation (unreviewed entries).

Sub-pathway: malonyl-CoA from acetyl-CoA
Step 1 of 1: biotin carboxylase (EC 6.3.4.14). Genes: Cri9333_2482 (K9W0N3)
  N(6)-biotinyl-L-lysyl-[protein] + hydrogencarbonate + ATP = N(6)-carboxybiotinyl-L-lysyl-[protein] + ADP + phosphate + H(+) [RHEA:13501]
Step 1 of 1: acetyl-CoA carboxytransferase (EC 2.1.3.15). Genes: accD (Cri9333_4281, K9W3Z9), accA (Cri9333_4414, K9W621)
  N(6)-carboxybiotinyl-L-lysyl-[protein] + acetyl-CoA = N(6)-biotinyl-L-lysyl-[protein] + malonyl-CoA [RHEA:54728]
